Hexose metabolism in Bacteroides acidifaciens

Class: Carbohydrate metabolism. Proteins placed by automatic annotation (unreviewed entries).

Member: aldose 1-epimerase (EC 5.1.3.3). Genes: E5356_01260 (A0A4S2B494), E5356_01315 (A0A4S2B4A3)
  alpha-D-glucose = beta-D-glucose [RHEA:10264]
